# Pyruvate metabolism - Ectopseudomonas mendocina ymp
KEGG pathway pmy00620
Organism: Ectopseudomonas mendocina ymp (Prokaryotes > Bacteria > other Gammaproteobacteria > Ectopseudomonas)
Derived from the reference map by orthology, which does not show that the pathway is active here.
Class: Metabolism > Carbohydrate metabolism

Pyruvate oxidation, pyruvate => acetyl-CoA (module M00307, complete in this genome):
Step 1: Pyruvate + Thiamin diphosphate => 2-(alpha-Hydroxyethyl)thiamine diphosphate. Pyruvate + Thiamin diphosphate <=> 2-(alpha-Hydroxyethyl)thiamine diphosphate + CO2 (R00014, EC 1.2.4.1). Catalysed by pyruvate dehydrogenase E1 component: Pmen_0576.
Step 2: 2-(alpha-Hydroxyethyl)thiamine diphosphate + Enzyme N6-(lipoyl)lysine <=> [Dihydrolipoyllysine-residue acetyltransferase] S-acetyldihydrolipoyllysine + Thiamin diphosphate (R03270, EC 1.2.4.1). Catalysed by pyruvate dehydrogenase E1 component: Pmen_0576.
Step 3: [Dihydrolipoyllysine-residue acetyltransferase] S-acetyldihydrolipoyllysine <=> Acetyl-CoA + Enzyme N6-(dihydrolipoyl)lysine. Acetyl-CoA + Enzyme N6-(dihydrolipoyl)lysine <=> CoA + [Dihydrolipoyllysine-residue acetyltransferase] S-acetyldihydrolipoyllysine (R02569, EC 2.3.1.12). Catalysed by pyruvate dehydrogenase E2 component (dihydrolipoyllysine-residue acetyltransferase): Pmen_0575.
Alternative to steps 1-3: Pyruvate => Acetyl-CoA. Pyruvate + CoA + NAD+ <=> Acetyl-CoA + CO2 + NADH + H+ (R00209, EC 1.2.1.104). Catalysed by pyruvate dehydrogenase E1 component: Pmen_0576; dihydrolipoyl dehydrogenase: Pmen_1104, Pmen_2501; pyruvate dehydrogenase E2 component (dihydrolipoyllysine-residue acetyltransferase): Pmen_0575.
Step 4: Enzyme N6-(dihydrolipoyl)lysine <=> Enzyme N6-(lipoyl)lysine. Enzyme N6-(dihydrolipoyl)lysine + NAD+ <=> Enzyme N6-(lipoyl)lysine + NADH + H+ (R07618, EC 1.8.1.4). Catalysed by dihydrolipoyl dehydrogenase: Pmen_1104, Pmen_2501.

Phosphate acetyltransferase-acetate kinase pathway, acetyl-CoA => acetate (module M00579, complete in this genome):
Step 1: Acetyl-CoA <=> Acetyl phosphate. Acetyl-CoA + Orthophosphate <=> CoA + Acetyl phosphate (R00230, EC 2.3.1.8). Catalysed by phosphate acetyltransferase: Pmen_3645.
Step 2: Acetyl phosphate <=> Acetate. ATP + Acetate <=> ADP + Acetyl phosphate (R00315, EC 2.7.2.1). Catalysed by acetate kinase: Pmen_3644.

C4-dicarboxylic acid cycle, NADP - malic enzyme type (module M00172, partly present):
Step 1: Phosphoenolpyruvate => Oxaloacetate. Orthophosphate + Oxaloacetate <=> H2O + Phosphoenolpyruvate + CO2 (R00345, EC 4.1.1.31). Catalysed by phosphoenolpyruvate carboxylase: Pmen_3360.
Step 2: Oxaloacetate <=> (S)-Malate. Reaction R00343. No gene is listed for this step.
Step 3: (S)-Malate <=> Pyruvate + CO2. (S)-Malate + NADP+ <=> Pyruvate + CO2 + NADPH + H+ (R00216, EC 1.1.1.40). Catalysed by malate dehydrogenase (oxaloacetate-decarboxylating)(NADP+): Pmen_0540.
Step 4: Pyruvate <=> Phosphoenolpyruvate. Reaction R00206. No gene is listed for this step.

Further reactions:
Pyruvate <=> Phosphoenolpyruvate. ATP + Pyruvate + H2O <=> AMP + Phosphoenolpyruvate + Orthophosphate (R00199, EC 2.7.9.2). Catalysed by pyruvate, water dikinase: Pmen_2085.
Phosphoenolpyruvate => Pyruvate. ATP + Pyruvate <=> ADP + Phosphoenolpyruvate (R00200, EC 2.7.1.40). Catalysed by pyruvate kinase: Pmen_3261, Pmen_2773.
Acetate <=> Acetyl adenylate. ATP + Acetate <=> Diphosphate + Acetyl adenylate (R00316, EC 6.2.1.1). Catalysed by acetyl-CoA synthetase: Pmen_3109, Pmen_3595.
Acetyl adenylate <=> Acetyl-CoA. Acetyl adenylate + CoA <=> AMP + Acetyl-CoA (R00236, EC 6.2.1.1). Catalysed by acetyl-CoA synthetase: Pmen_3109, Pmen_3595.
Acetyl-CoA => Acetoacetyl-CoA. 2 Acetyl-CoA <=> CoA + Acetoacetyl-CoA (R00238, EC 2.3.1.9). Catalysed by acetyl-CoA C-acetyltransferase: Pmen_3662, Pmen_3820, Pmen_3597, Pmen_1138, Pmen_2591, Pmen_2036, Pmen_1725, Pmen_0745.
Acetyl-CoA => (S)-Malate. (S)-Malate + CoA <=> Acetyl-CoA + H2O + Glyoxylate (R00472, EC 2.3.3.9). Catalysed by malate synthase: Pmen_4096, Pmen_0199.
Pyruvate => Oxaloacetate. ATP + Pyruvate + HCO3- <=> ADP + Orthophosphate + Oxaloacetate (R00344, EC 6.4.1.1). Catalysed by pyruvate carboxylase subunit A: Pmen_4479; pyruvate carboxylase subunit B: Pmen_4478.
Oxaloacetate => Pyruvate. Oxaloacetate <=> Pyruvate + CO2 (R00217, EC 4.1.1.112). Catalysed by oxaloacetate decarboxylase: Pmen_0689.
Pyruvate => Acetate. Pyruvate + Ubiquinone + H2O <=> Acetate + Ubiquinol + CO2 (R03145, EC 1.2.5.1). Catalysed by pyruvate dehydrogenase (quinone): Pmen_2355.
Acetyl-CoA => Malonyl-CoA. ATP + Acetyl-CoA + HCO3- <=> ADP + Orthophosphate + Malonyl-CoA (R00742, EC 6.4.1.2). Catalysed by acetyl-CoA carboxylase, biotin carboxylase subunit: Pmen_0713; acetyl-CoA carboxylase carboxyl transferase subunit alpha: Pmen_3037; acetyl-CoA carboxylase carboxyl transferase subunit beta: Pmen_2715; acetyl-CoA carboxylase biotin carboxyl carrier protein: Pmen_0714.
Acetyl-CoA <=> Acetate. Acetyl-CoA + Propanoate <=> Acetate + Propanoyl-CoA (R00928, EC 2.8.3.1). Catalysed by propionate CoA-transferase: Pmen_4049.
Acetyl-CoA => alpha-Isopropylmalate. alpha-Isopropylmalate + CoA <=> Acetyl-CoA + 3-Methyl-2-oxobutanoic acid + H2O (R01213, EC 2.3.3.13). Catalysed by 2-isopropylmalate synthase: Pmen_3492, Pmen_0989.
Pyruvate <=> (R)-Lactate. (R)-Lactate + Quinone <=> Pyruvate + Hydroquinone (R11591, EC 1.1.5.12). Catalysed by D-lactate dehydrogenase (quinone): Pmen_3636.
(R)-Lactate <=> Pyruvate. (R)-Lactate + NAD+ <=> Pyruvate + NADH + H+ (R00704, EC 1.1.1.28). Catalysed by D-lactate dehydrogenase (quinone): Pmen_3636; D-lactate dehydrogenase: Pmen_1729.
Oxaloacetate <=> Phosphoenolpyruvate. ATP + Oxaloacetate <=> ADP + Phosphoenolpyruvate + CO2 (R00341, EC 4.1.1.49). Catalysed by phosphoenolpyruvate carboxykinase (ATP): Pmen_0368.
Phosphoenolpyruvate => Pyruvate. Nucleoside triphosphate + Pyruvate <=> NDP + Phosphoenolpyruvate (R02320, EC 2.7.1.40). Catalysed by pyruvate kinase: Pmen_3261, Pmen_2773.
Oxaloacetate => Pyruvate. Oxaloacetate + 2 Sodium cation <=> Pyruvate + CO2 + 2 Sodium cation (R12212, EC 7.2.4.2). Catalysed by oxaloacetate decarboxylase (Na+ extruding) subunit alpha: Pmen_2893; oxaloacetate decarboxylase (Na+ extruding) subunit gamma: Pmen_2894; carboxybiotin decarboxylase: Pmen_2892.
(S)-Malate <=> Fumarate. (S)-Malate <=> Fumarate + H2O (R01082, EC 4.2.1.2). Catalysed by fumarate hydratase, class I: Pmen_3265; fumarate hydratase, class II: Pmen_1689.
(S)-Malate <=> Oxaloacetate. (S)-Malate + FAD <=> Oxaloacetate + FADH2 (R01257, EC 1.1.5.4). Catalysed by malate dehydrogenase (quinone): Pmen_3677, Pmen_3093.
(S)-Lactate => Pyruvate. (S)-Lactate + 2 Ferricytochrome c <=> Pyruvate + 2 Ferrocytochrome c + 2 H+ (R00196, EC 1.1.2.3). Catalysed by L-lactate dehydrogenase (cytochrome): Pmen_3635.
Ethanol <=> Acetaldehyde. Ethanol + NADP+ <=> Acetaldehyde + NADPH + H+ (R00746, EC 1.1.1.2). Catalysed by alcohol/geraniol dehydrogenase (NADP+): Pmen_3746.
Acetaldehyde <=> Acetate. Acetaldehyde + NAD+ + H2O <=> Acetate + NADH + H+ (R00710, EC 1.2.1.3). Catalysed by aldehyde dehydrogenase (NAD+): Pmen_0440.
Acetaldehyde <=> Acetate. Acetaldehyde + NADP+ + H2O <=> Acetate + NADPH + H+ (R00711, EC 1.2.1.-). Catalysed by aldehyde dehydrogenase: Pmen_1964.
Ethanol <=> Acetaldehyde. Ethanol + NAD+ <=> Acetaldehyde + NADH + H+ (R00754, EC 1.1.1.1). Catalysed by S-(hydroxymethyl)glutathione dehydrogenase / alcohol dehydrogenase: Pmen_3028; alcohol dehydrogenase, propanol-preferring: Pmen_0120.
(R)-S-Lactoylglutathione => (R)-Lactate. (R)-S-Lactoylglutathione + H2O <=> Glutathione + (R)-Lactate (R01736, EC 3.1.2.6). Catalysed by hydroxyacylglutathione hydrolase: Pmen_2064, Pmen_3651.
(R)-S-Lactoylglutathione <=> Methylglyoxal. (R)-S-Lactoylglutathione <=> Glutathione + Methylglyoxal (R02530, EC 4.4.1.5). Catalysed by lactoylglutathione lyase: Pmen_1395, Pmen_4207.
Ethanol <=> Acetaldehyde. Ethanol + 2 Ferricytochrome c <=> 2 Ferrocytochrome c + Acetaldehyde + 2 H+ (R05198, EC 1.1.2.8). Catalysed by alcohol dehydrogenase (cytochrome c): Pmen_1957, Pmen_1963.

Modules complete in this genome:
Phosphate acetyltransferase-acetate kinase pathway, acetyl-CoA => acetate (M00579)
Pyruvate oxidation, pyruvate => acetyl-CoA (M00307)
